EMBL GEMs Duodenibacillus massiliensis Marseille P2968: Carbohydrates and related molecules
Organism: Duodenibacillus massiliensis Marseille P2968
3 reactions and 2 genes.
The model file names no subsystems; reactions are grouped by the subsystem or pathway that their identifiers have in BiGG, VMH, KEGG or MetaCyc, so a group may be only a fragment of its pathway.

1. Arabinose reductase (ARABRr), EC 1.1.1.2, 1.1.1.21
   L-Arabinose + H+ + NADPH <=> NADP+ + L Arabinitol  (cytosol)
   Genes: NXF97_RS10735 [WP_074009289_1]

2. Glyoxalate carboligase (GLXCBL), EC 4.1.1.47
   2 Glyoxylate + H+ => CO2 + 2 Hydroxy 3 oxopropanoate  (cytosol)

3. 2 hydroxy 3 oxopropionate reductase  NAD (HOXPRx), EC 1.1.1, 1.1.1.60
   (R)-Glycerate + NAD+ <=> H+ + NADH + 2 Hydroxy 3 oxopropanoate  (cytosol)
   Genes: WP_074010116.1

Genes: NXF97_RS10735, WP_074010116.1